Organism: Carex littledalei. Proteins placed by automatic annotation (unreviewed entries).

Sub-pathway: allantoate from (S)-allantoin
Step 1 of 1: allantoinase (EC 3.5.2.5). Genes: FCM35_KLT21442 (A0A833RHJ7)
  (S)-allantoin + H2O = allantoate + H(+) [RHEA:17029]

Pathway: (S)-allantoin degradation (nitrogen metabolism) in Carex littledalei.
